Organism: Candidatus Planktophila vernalis. Proteins placed by automatic annotation (unreviewed entries).

Sub-pathway: 2-hydroxy-3-oxobutyl phosphate from D-ribulose 5-phosphate
Step 1 of 1: 3,4-dihydroxy-2-butanone-4-phosphate synthase (EC 4.1.99.12); GTP cyclohydrolase II (EC 3.5.4.25). Genes: A7sIIA15_04570 (A0A249KTV2)
  D-ribulose 5-phosphate = (2S)-2-hydroxy-3-oxobutyl phosphate + formate + H(+) [RHEA:18457]
  GTP + 4 H2O = 2,5-diamino-6-hydroxy-4-(5-phosphoribosylamino)-pyrimidine + formate + 2 phosphate + 3 H(+) [RHEA:23704]

Sub-pathway: 5-amino-6-(D-ribitylamino)uracil from GTP
Step 2 of 4: diaminohydroxyphosphoribosylaminopyrimidine deaminase (EC 3.5.4.26); 5-amino-6-(5-phosphoribosylamino)uracil reductase (EC 1.1.1.193). Genes: A7sIIA15_04580 (A0A249KTP6)
  2,5-diamino-6-hydroxy-4-(5-phosphoribosylamino)-pyrimidine + H2O + H(+) = 5-amino-6-(5-phospho-D-ribosylamino)uracil + NH4(+) [RHEA:21868]
  5-amino-6-(5-phospho-D-ribitylamino)uracil + NADP(+) = 5-amino-6-(5-phospho-D-ribosylamino)uracil + NADPH + H(+) [RHEA:17845]

Sub-pathway: riboflavin from 2-hydroxy-3-oxobutyl phosphate and 5-amino-6-(D-ribitylamino)uracil
Step 1 of 2: 6,7-dimethyl-8-ribityllumazine synthase (EC 2.5.1.78). Genes: ribH (A7sIIA15_04565, A0A249KTN1)
  (2S)-2-hydroxy-3-oxobutyl phosphate + 5-amino-6-(D-ribitylamino)uracil = 6,7-dimethyl-8-(1-D-ribityl)lumazine + phosphate + 2 H2O + H(+) [RHEA:26152]

Pathway: riboflavin biosynthesis (cofactor biosynthesis) in Candidatus Planktophila vernalis.
